Cell wall organisation > hemicellulose > xylan
Utricularia gibba, MapMan bin assignment (PLAZA 5.0)

Identifier: 21.2.2
Parent bin: Cell wall organisation > hemicellulose
Child terms with annotated genes: Cell wall organisation > hemicellulose > xylan > biosynthesis (25); Cell wall organisation > hemicellulose > xylan > modification and degradation (7)

Cell wall organisation > hemicellulose > xylan > biosynthesis (25):
unitig_899.g14703, unitig_88.g27692, unitig_21.g20575, unitig_0.g271, unitig_0.g1498, unitig_8.g2893, unitig_62.g23914, unitig_62.g23759, unitig_22.g6924, unitig_22.g6062, unitig_578.g16532, unitig_52.g17620, unitig_578.g16719, unitig_62.g23576, unitig_899.g14704, unitig_21.g20471, unitig_37.g13068, unitig_26.g8948, unitig_744.g24374, unitig_748.g7502, unitig_749.g14067, unitig_747.g21807, unitig_21.g20341, unitig_22.g5084, unitig_747.g21975

Cell wall organisation > hemicellulose > xylan > modification and degradation (7):
- unitig_0.g2539
- unitig_32.g10664
- unitig_578.g15908
- unitig_578.g16123
- unitig_61.g26107
- unitig_749.g14088
- unitig_88.g27790
